Target: Krt81
Organism: Mus musculus (translated from human by orthology)
Evidence: text mining, prediction, high-throughput screens or automatic expansion of pathway diagrams; not curated as such by hand
Identifier: Q9ERE2
Protein name: Keratin, type II cuticular Hb1

Text-mined or predicted regulation:
- Transcription factors without a cited paper, each regulates transcription of Krt81: Ctcf [ENCODE-proximal, PAZAR, DoRothEA confidence D]; E2f1, Egr1, Foxa1, Gata3, Hnf4a, Sox2, Stat1, Tfap2c, Tp53 [PAZAR, DoRothEA confidence D]; Pax6 [ReMap, DoRothEA confidence D]